pyrimidine deoxyribonucleosides salvage

Organism: Zea mays Oh7B
Source: MaizeGDB_E2P2_Oh7B E2P2 pathway table (computationally predicted pathway/genome database)

Steps:
1. H+ + H2O + 2'-deoxycytidine => 2'-deoxyuridine + ammonium (EC 3.5.4.5; CYTIDEAM-RXN)
   enzyme: cytidine deaminase, encoded by Zm00038ab158120, Zm00038ab238560, Zm00038ab369870
2. 2'-deoxyuridine + ATP => H+ + dUMP + ADP (EC 2.7.1.145, 2.7.1.21; DURIDKI-RXN)
   no enzyme is linked to this step in the database
3. a 5,10-methylenetetrahydrofolate + dUMP => dTMP + a 7,8-dihydrofolate (EC 2.1.1.45; THYMIDYLATESYN-RXN)
   enzyme: thymidylate synthase, encoded by Zm00038ab115080, Zm00038ab172530, Zm00038ab182410
4. thymidine + ATP => H+ + dTMP + ADP (EC 2.7.1.145, 2.7.1.21; THYKI-RXN)
   no enzyme is linked to this step in the database
5. 2'-deoxycytidine + a nucleoside triphosphate => dCMP + a nucleoside diphosphate + H+ (EC 2.7.1.74; DEOXYCYTIDINE-KINASE-RXN)
   enzyme: deoxycytidine kinase, encoded by Zm00038ab148930, Zm00038ab356900
   follows step 1

Genes (8): Zm00038ab158120, Zm00038ab238560, Zm00038ab369870, Zm00038ab115080, Zm00038ab172530, Zm00038ab182410, Zm00038ab148930, Zm00038ab356900

Identifier: PWY-7199
Pathway class: Pyrimidine Nucleotide Salvage
Linked pathways: dTMP -> pyrimidine deoxyribonucleotide phosphorylation; dCMP -> pyrimidine deoxyribonucleotide phosphorylation
Evidence in the reference record: computational

Summary (from the reference record of this pathway):
General Background Deoxyribonucleotides are synthesised de novo at the diphosphate level through reduction of the 2’-hydroxyl group of the corresponding ribonucleotides (see pyrimidine deoxyribonucleotides de novo biosynthesis I). This reduction is mediated by the key enzyme ribonucleoside-diphosphate reductase. The de novo synthesis of ribonucleotides is very expensive, and organisms have adapted to salvage potential precursors from their environment. Since nucleotides can not be imported into the cell due to the negative charge of the phosphate groups, salvage is limited to free bases and nucleosides. Salvage is very important for many types of organisms and cells. It has been shown that in quiescent or terminally differentiated mammalian cells, resting in the G0 phase, ribonucleotide reductase is not produced due to a block during transcription and the cells rely on salvage for deoxyribonucleotides for DNA repair [PMID 3044582, 1696835]. Similarly, the salvage pathway is the sole provider of deoxyribonucleotides to be used in DNA repair or mitochondrial DNA replication in G1 cells. Studies with the plant Arabidopsis thaliana showed that uracil salvage is necessary for early development [PMID 19563437] and that uridine salvage plays a crucial role in photoassimilate allocation and partioning [PMID 21828290]. The deoxyribonucleosides enter through the cell membrane by facilitated diffusion via a low affinity, high capacity, non-concentrative nucleoside carrier protein with a wide specificity, possessed by almost all animal cells [PMID 3048401]. The next step in the salvage pathway is the phosphorylation of the nucleosides to monophosphates. Once phosphorylation occurs, the nucleotides are trapped intracellularly due to their negative charge. About This Pathway Deoxyribonucleoside kinases salvage deoxyribonucleosides by phosphorylating them at the 5' position. The key enzymes in the salvage of pyrimidine deoxyribonucleosides are thymidine kinase (EC 2.7.1.21) (which also phosphorylates deoxyuridine) and deoxycytidine kinase (EC 2.7.1.74). This salvage pathway is well characterized in bacteria [PMID 402352], mammals [PMID 7494863], and plants [PMID 22897443]. Mammalian cells contain both of these kinases. In humans deoxycytidine kinase is encoded by the DCK gene, while two isozymes, encoded by TK1 and TK2, catalyze thymidine kinase activity [PMID 6281270, 8380161]. Arabidopsis thaliana posseses two thymidine kinase genes (TK1a and TK1b), and a broad substrate range deoxynucleoside kinase encoded by a single DNK gene that can phosphorylate both 2'-deoxyuridine and 2'-deoxycytidine [PMID 22897443]. Most eubacteria also employ this salvage pathway. However, some organisms, including Escherichia coli and Salmonella enterica enterica serovar Typhi, lack the enzyme that phosphorylates deoxycytidine. The yeast Saccharomyces cerevisiae does not have any deoxyribonucleoside kinases, and thus does not possess this pathway. In addition to these two kinases, the pathway also shows how 2'-deoxycytidine can be salvaged for the synthesis of deoxythymidine nucleotides. This is enabled by deamination to 2'-deoxyuridine, followed by phosphorylation by thymidine kinase to form dUMP. The latter can be converted directly to dTMP by the action of thymidylate synthase (EC 2.1.1.45).
